Organism: Triticum dicoccoides
Source: MapMan bin assignment (PLAZA 5.0)

Serine C-palmitoyltransferase complex (11):
- LOC119270201 (long chain base biosynthesis protein 2d)
- LOC119278265 (long chain base biosynthesis protein 2d-like)
- LOC119285136 (long chain base biosynthesis protein 1a)
- LOC119290972 (long chain base biosynthesis protein 1a-like)
- LOC119340253 (long chain base biosynthesis protein 1a-like)
- TRIDC2AG054970
- TRIDC2BG057710
- TRIDC3AG071800
- TRIDC3AG071830
- TRIDC7BG001750
- TRIDC7BG006890

Delta-8 desaturase (2):
LOC119301325, LOC119308865

Fatty acid 2-hydroxylase (4):
- LOC119300335 (dihydroceramide fatty acyl 2-hydroxylase FAH1-like)
- LOC119298832 (dihydroceramide fatty acyl 2-hydroxylase FAH1-like)
- TRIDC5AG060310
- LOC119306318 (dihydroceramide fatty acyl 2-hydroxylase FAH1-like)

Ceramide glucosyltransferase (2):
- LOC119269813 (uncharacterized LOC119269813)
- TRIDC3BG062380

Ceramide kinase (2):
TRIDC6AG037670, TRIDC6BG044590

Glycosylinositol phosphorylceramide (GIPC) (14):
TRIDC7BG050310, LOC119346799, TRIDC4AG044270, LOC119269595, LOC119277608, TRIDC7AG057710, TRIDC1BG060780, LOC119294667, LOC119288929, LOC119281798, TRIDC6BG041900, TRIDC6AG035260, TRIDC2BG057860, TRIDC2AG055120

Serine C-palmitoyltransferase regulator (14):
- TRIDC5BG012150
- TRIDC2BG005860
- TRIDC7BG048800
- TRIDC4BG053630
- TRIDC1BG006930
- TRIDC1BG056380
- TRIDC4BG041820
- TRIDC7AG067570
- TRIDC2BG061020
- TRIDC3BG016570
- TRIDC7BG001950
- TRIDC4AG033490
- TRIDC1BG068660
- TRIDC2AG058140

Ketosphinganine reductase (2):
LOC119317552, LOC119324994

Sphingobase hydroxylase (12):
TRIDC6BG053880, LOC119281373, TRIDC4BG033390, LOC119329743, LOC119362894, LOC119338180, TRIDC4AG034330, LOC119271626, TRIDC6AG046150, LOC119353710, TRIDC7AG009410, TRIDC4AG059750

Delta-4 desaturase (2):
- LOC119355776 (sphingolipid delta(4)-desaturase DES1-like)
- LOC119364917 (sphingolipid delta(4)-desaturase DES1-like)

Ceramide synthase (10):
LOC119301380, LOC119301437, LOC119301527, LOC119309216, TRIDC4AG012220, TRIDC4BG038200, TRIDC5BG032320, TRIDC5BG032590, TRIDC6AG044180, TRIDC6BG051880

Sphingosine transfer protein (4):
TRIDC2BG045760, TRIDC4AG041940, TRIDC5AG061230, TRIDC5BG065340

Sphingoid long-chain base kinase (6):
- LOC119329977 (sphingoid long-chain bases kinase 1-like)
- LOC119365066 (sphingoid long-chain bases kinase 1-like)
- LOC119355920 (sphingoid long-chain bases kinase 1-like)
- LOC119271752 (sphingoid long-chain bases kinase 1-like)
- LOC119336486 (sphingoid long-chain bases kinase 1-like)
- LOC119337704 (sphingoid long-chain bases kinase 1-like)

Sphingoid long-chain base phosphate phosphatase (2):
TRIDC5AG065240, TRIDC5BG070190

MapMan bin: Lipid metabolism > sphingolipid biosynthesis
Identifier: 5.4
Parent bin: Lipid metabolism
Child terms with annotated genes: Lipid metabolism > sphingolipid biosynthesis > serine C-palmitoyltransferase complex (11); Lipid metabolism > sphingolipid biosynthesis > delta-8 sphingolipid desaturase (SLD) (2); Lipid metabolism > sphingolipid biosynthesis > sphingolipid fatty acid 2-hydroxylase (FAH) (4); Lipid metabolism > sphingolipid biosynthesis > ceramide glucosyltransferase (GCS) (2); Lipid metabolism > sphingolipid biosynthesis > ceramide kinase (2); Lipid metabolism > sphingolipid biosynthesis > glycosylinositol phosphorylceramide (GIPC) biosynthesis (14); Lipid metabolism > sphingolipid biosynthesis > serine C-palmitoyltransferase regulator (ORM) (14); Lipid metabolism > sphingolipid biosynthesis > ketosphinganine reductase (TSC10) (2); Lipid metabolism > sphingolipid biosynthesis > sphingobase hydroxylase (SBH) (12); Lipid metabolism > sphingolipid biosynthesis > delta-4 sphingolipid desaturase (DSD) (2); Lipid metabolism > sphingolipid biosynthesis > ceramide synthase (LOH) (10); Lipid metabolism > sphingolipid biosynthesis > sphingosine transfer protein (4); Lipid metabolism > sphingolipid biosynthesis > sphingoid long-chain base kinase (6); Lipid metabolism > sphingolipid biosynthesis > sphingoid long-chain base phosphate phosphatase (2)
